A KEGG organism pathway
Organism: Lipotes vexillifer (Yangtze River dolphin) (Eukaryotes > Animals > Mammals > Artiodactyla)
Derived from the reference map by orthology, which does not show that the pathway is active here.

Interactions and regulation (reference wiring, genes placed by orthology)
CD80/CD86 activates CD28.
FASLG activates FAS.
CD40LG activates CD40.
103075075 [IGH]/103075361 [IGH] binds 103076235 [MHC1] group (103076235 [MHC1], 103083060 [MHC1], 103085165 [MHC1], 103086977 [MHC1], 103083691 [MHC2], 103085172 [MHC2], 103085441 [MHC2], 103086000 [MHC2], 103086796 [MHC2], 103087297 [MHC2], 103087452 [MHC2], 103087567 [MHC2]).

Genes
GZMB (103087729): granzyme B [K01353; EC 3.4.21.79]
103088275: LOW QUALITY PROTEIN: mast cell protease 3-like [K01353; EC 3.4.21.79]
TNF (103083231): tumor necrosis factor [K03156]
CD40 (103071515): tumor necrosis factor receptor superfamily member 5 [K03160]
CD40LG (103070177): CD40 ligand isoform X1 [K03161]
FASLG (103073066): tumor necrosis factor ligand superfamily member 6 [K04389]
FAS (103080104): tumor necrosis factor receptor superfamily member 6 [K04390]
IFNG (103085542): interferon gamma [K04687]
IL12A (103079299): LOW QUALITY PROTEIN: interleukin-12 subunit alpha [K05406]
CD80 (103085940): T-lymphocyte activation antigen CD80 isoform X1 [K05412]
CD86 (103068685): T-lymphocyte activation antigen CD86 isoform X1 [K05413]
IL12B (103083704): interleukin-12 subunit beta [K05425]
IL5 (103091399): interleukin-5 [K05428]
IL2 (103071508): interleukin-2 [K05429]
IL4 (103069012): interleukin-4 [K05430]
IL10 (103083023): interleukin-10 [K05443]
CD28 (103071468): T-cell-specific surface glycoprotein CD28 [K06470]
103076235: MHC class I antigen [K06751]
103083060: MHC class I antigen [K06751]
103085165: MHC class I antigen [K06751]
103086977: MHC class I antigen [K06751]
103083691: MHC class II antigen [K06752]
103085172: MHC class II antigen [K06752]
103085441: MHC class II antigen [K06752]
103086000: MHC class II antigen [K06752]
103086796: MHC class II antigen [K06752]
103087297: MHC class II antigen [K06752]
103087452: MHC class II antigen [K06752]
103087567: MHC class II antigen [K06752]
103075075: putative V-set and immunoglobulin domain-containing-like protein IGHV4OR15-8-like [K06856]
103075361: putative V-set and immunoglobulin domain-containing-like protein IGHV4OR15-8-like [K06856]
PRF1 (103076813): perforin-1 [K07818]

The pathway described above: Allograft rejection - Lipotes vexillifer (Yangtze River dolphin)
KEGG pathway lve05330
Class: Human Diseases > Immune disease
